Regulon: Sme2.5_00002.1_g00022.1 targets (part 2 of 2)
Species: Solanum melongena
Database: PlantRegMap
Method: promoter scan with the factor's binding motif, no further support

Genes with the motif in their promoter, continued:
Sme2.5_03087.1_g00002.1, Sme2.5_00030.1_g00012.1, Sme2.5_23656.1_g00001.1, Sme2.5_05104.1_g00001.1, Sme2.5_12736.1_g00002.1, Sme2.5_17075.1_g00001.1, Sme2.5_06930.1_g00001.1, Sme2.5_02192.1_g00009.1, Sme2.5_20520.1_g00001.1, Sme2.5_03242.1_g00004.1, Sme2.5_12245.1_g00002.1, Sme2.5_18338.1_g00004.1, Sme2.5_06732.1_g00002.1, Sme2.5_08267.1_g00002.1, Sme2.5_01177.1_g00002.1, Sme2.5_00773.1_g00007.1, Sme2.5_02741.1_g00004.1, Sme2.5_26583.1_g00001.1, Sme2.5_00293.1_g00007.1, Sme2.5_09497.1_g00003.1, Sme2.5_00120.1_g00002.1, Sme2.5_02499.1_g00003.1, Sme2.5_00439.1_g00009.1, Sme2.5_08704.1_g00002.1, Sme2.5_00332.1_g00009.1,
Sme2.5_14533.1_g00001.1, Sme2.5_13987.1_g00001.1, Sme2.5_29522.1_g00001.1, Sme2.5_04768.1_g00003.1, Sme2.5_03301.1_g00001.1, Sme2.5_00296.1_g00002.1, Sme2.5_11620.1_g00002.1, Sme2.5_05262.1_g00006.1, Sme2.5_03463.1_g00004.1, Sme2.5_08819.1_g00001.1, Sme2.5_11740.1_g00003.1, Sme2.5_14277.1_g00001.1, Sme2.5_00114.1_g00025.1, Sme2.5_05172.1_g00009.1, Sme2.5_01773.1_g00005.1, Sme2.5_18338.1_g00003.1, Sme2.5_10393.1_g00003.1, Sme2.5_08814.1_g00003.1, Sme2.5_04666.1_g00004.1, Sme2.5_00960.1_g00014.1, Sme2.5_01270.1_g00001.1, Sme2.5_04084.1_g00005.1, Sme2.5_05333.1_g00004.1, Sme2.5_03424.1_g00006.1, Sme2.5_00001.1_g00054.1,
Sme2.5_10835.1_g00003.1, Sme2.5_03520.1_g00002.1, Sme2.5_04301.1_g00003.1, Sme2.5_12140.1_g00006.1, Sme2.5_02876.1_g00004.1, Sme2.5_00456.1_g00009.1, Sme2.5_05276.1_g00005.1, Sme2.5_00584.1_g00006.1, Sme2.5_13987.1_g00003.1, Sme2.5_08185.1_g00002.1, Sme2.5_00296.1_g00004.1, Sme2.5_07085.1_g00003.1, Sme2.5_11379.1_g00005.1, Sme2.5_17137.1_g00001.1, Sme2.5_05428.1_g00008.1, Sme2.5_22137.1_g00002.1, Sme2.5_12406.1_g00002.1, Sme2.5_00673.1_g00013.1, Sme2.5_00018.1_g00014.1, Sme2.5_00018.1_g00001.1, Sme2.5_02033.1_g00008.1, Sme2.5_07009.1_g00004.1, Sme2.5_01034.1_g00005.1, Sme2.5_02980.1_g00006.1, Sme2.5_00149.1_g00008.1,
Sme2.5_19927.1_g00002.1, Sme2.5_13967.1_g00002.1, Sme2.5_20838.1_g00001.1, Sme2.5_09020.1_g00002.1, Sme2.5_18568.1_g00002.1, Sme2.5_03807.1_g00004.1, Sme2.5_05004.1_g00007.1, Sme2.5_00888.1_g00002.1, Sme2.5_14210.1_g00002.1, Sme2.5_17574.1_g00001.1, Sme2.5_03274.1_g00006.1, Sme2.5_09253.1_g00002.1, Sme2.5_05293.1_g00002.1, Sme2.5_16870.1_g00001.1, Sme2.5_10541.1_g00001.1, Sme2.5_02054.1_g00004.1, Sme2.5_00790.1_g00002.1, Sme2.5_08746.1_g00001.1, Sme2.5_16150.1_g00002.1, Sme2.5_05594.1_g00003.1, Sme2.5_00206.1_g00006.1, Sme2.5_00328.1_g00012.1, Sme2.5_09471.1_g00003.1, Sme2.5_03171.1_g00010.1, Sme2.5_06619.1_g00001.1,
Sme2.5_01800.1_g00001.1, Sme2.5_26404.1_g00001.1, Sme2.5_01729.1_g00004.1, Sme2.5_27387.1_g00001.1, Sme2.5_08462.1_g00001.1, Sme2.5_00999.1_g00014.1, Sme2.5_09463.1_g00003.1, Sme2.5_03425.1_g00007.1, Sme2.5_07009.1_g00001.1, Sme2.5_02038.1_g00001.1, Sme2.5_11708.1_g00002.1, Sme2.5_01375.1_g00002.1, Sme2.5_10672.1_g00001.1, Sme2.5_05406.1_g00003.1, Sme2.5_00235.1_g00006.1, Sme2.5_10921.1_g00001.1, Sme2.5_09934.1_g00002.1, Sme2.5_14136.1_g00002.1, Sme2.5_08401.1_g00001.1, Sme2.5_03182.1_g00004.1, Sme2.5_02301.1_g00006.1, Sme2.5_26079.1_g00001.1, Sme2.5_01412.1_g00012.1, Sme2.5_10525.1_g00002.1, Sme2.5_08842.1_g00001.1,
Sme2.5_14882.1_g00001.1, Sme2.5_13348.1_g00001.1, Sme2.5_27751.1_g00001.1, Sme2.5_00405.1_g00020.1, Sme2.5_03424.1_g00007.1, Sme2.5_13987.1_g00002.1, Sme2.5_10131.1_g00002.1, Sme2.5_03788.1_g00004.1, Sme2.5_00082.1_g00022.1, Sme2.5_00382.1_g00002.1, Sme2.5_01095.1_g00006.1, Sme2.5_01257.1_g00006.1, Sme2.5_03995.1_g00001.1, Sme2.5_09253.1_g00004.1, Sme2.5_00288.1_g00008.1, Sme2.5_12207.1_g00002.1, Sme2.5_07677.1_g00002.1, Sme2.5_07350.1_g00001.1, Sme2.5_07712.1_g00002.1, Sme2.5_00098.1_g00022.1, Sme2.5_21299.1_g00002.1, Sme2.5_16150.1_g00001.1, Sme2.5_02041.1_g00010.1, Sme2.5_01717.1_g00003.1, Sme2.5_00053.1_g00011.1,
Sme2.5_00046.1_g00025.1, Sme2.5_02316.1_g00003.1, Sme2.5_00323.1_g00003.1, Sme2.5_03877.1_g00007.1, Sme2.5_18902.1_g00001.1, Sme2.5_00114.1_g00024.1, Sme2.5_00439.1_g00015.1, Sme2.5_01040.1_g00010.1, Sme2.5_07100.1_g00004.1, Sme2.5_02184.1_g00002.1, Sme2.5_26671.1_g00001.1, Sme2.5_20941.1_g00002.1, Sme2.5_00645.1_g00005.1, Sme2.5_00299.1_g00006.1, Sme2.5_24942.1_g00001.1, Sme2.5_25594.1_g00001.1, Sme2.5_12459.1_g00001.1, Sme2.5_03864.1_g00001.1, Sme2.5_17574.1_g00002.1, Sme2.5_03245.1_g00002.1, Sme2.5_15322.1_g00001.1, Sme2.5_03735.1_g00003.1, Sme2.5_00861.1_g00005.1, Sme2.5_01928.1_g00017.1, Sme2.5_27926.1_g00001.1,
Sme2.5_07913.1_g00002.1, Sme2.5_25824.1_g00001.1, Sme2.5_03920.1_g00002.1, Sme2.5_00001.1_g00042.1, Sme2.5_03407.1_g00006.1, Sme2.5_22863.1_g00001.1, Sme2.5_12820.1_g00003.1, Sme2.5_01050.1_g00002.1, Sme2.5_09299.1_g00001.1, Sme2.5_00103.1_g00030.1, Sme2.5_00272.1_g00009.1, Sme2.5_00835.1_g00018.1, Sme2.5_05808.1_g00002.1, Sme2.5_02336.1_g00003.1, Sme2.5_05961.1_g00001.1, Sme2.5_02185.1_g00010.1, Sme2.5_00691.1_g00004.1, Sme2.5_21164.1_g00001.1, Sme2.5_11379.1_g00006.1, Sme2.5_08188.1_g00001.1, Sme2.5_03705.1_g00003.1, Sme2.5_00504.1_g00001.1, Sme2.5_17749.1_g00003.1, Sme2.5_29970.1_g00001.1, Sme2.5_08647.1_g00001.1,
Sme2.5_00842.1_g00002.1, Sme2.5_21500.1_g00002.1, Sme2.5_00388.1_g00007.1, Sme2.5_21508.1_g00001.1, Sme2.5_00264.1_g00010.1, Sme2.5_00138.1_g00009.1, Sme2.5_02625.1_g00002.1, Sme2.5_15076.1_g00001.1, Sme2.5_00002.1_g00025.1, Sme2.5_08730.1_g00003.1, Sme2.5_00392.1_g00009.1, Sme2.5_07100.1_g00005.1, Sme2.5_01894.1_g00010.1, Sme2.5_21994.1_g00001.1, Sme2.5_03528.1_g00004.1, Sme2.5_04542.1_g00003.1, Sme2.5_00429.1_g00006.1, Sme2.5_09457.1_g00003.1, Sme2.5_20603.1_g00004.1, Sme2.5_18713.1_g00001.1, Sme2.5_13904.1_g00001.1, Sme2.5_00900.1_g00003.1, Sme2.5_00984.1_g00011.1, Sme2.5_04781.1_g00002.1, Sme2.5_04169.1_g00005.1,
Sme2.5_03593.1_g00005.1, Sme2.5_19472.1_g00001.1, Sme2.5_15918.1_g00001.1, Sme2.5_15377.1_g00001.1, Sme2.5_20913.1_g00001.1, Sme2.5_04054.1_g00007.1, Sme2.5_22608.1_g00001.1, Sme2.5_17853.1_g00001.1, Sme2.5_18598.1_g00001.1, Sme2.5_09983.1_g00004.1, Sme2.5_00466.1_g00015.1, Sme2.5_13053.1_g00001.1, Sme2.5_00125.1_g00018.1, Sme2.5_00683.1_g00012.1, Sme2.5_06876.1_g00004.1, Sme2.5_06855.1_g00002.1, Sme2.5_15391.1_g00001.1, Sme2.5_06477.1_g00006.1, Sme2.5_18734.1_g00001.1, Sme2.5_16682.1_g00001.1, Sme2.5_20681.1_g00001.1, Sme2.5_01366.1_g00008.1, Sme2.5_00077.1_g00025.1, Sme2.5_07939.1_g00003.1, Sme2.5_05841.1_g00002.1,
Sme2.5_06927.1_g00003.1, Sme2.5_03140.1_g00007.1, Sme2.5_07966.1_g00002.1, Sme2.5_03510.1_g00001.1, Sme2.5_00159.1_g00007.1, Sme2.5_00822.1_g00006.1, Sme2.5_02139.1_g00006.1, Sme2.5_12328.1_g00001.1, Sme2.5_00090.1_g00002.1, Sme2.5_05926.1_g00005.1, Sme2.5_15318.1_g00002.1, Sme2.5_04614.1_g00003.1, Sme2.5_02484.1_g00001.1, Sme2.5_01617.1_g00001.1, Sme2.5_01468.1_g00011.1, Sme2.5_13386.1_g00001.1, Sme2.5_05651.1_g00002.1, Sme2.5_03827.1_g00002.1, Sme2.5_13668.1_g00001.1, Sme2.5_05733.1_g00006.1, Sme2.5_03191.1_g00003.1, Sme2.5_02014.1_g00002.1, Sme2.5_15810.1_g00003.1, Sme2.5_00388.1_g00017.1, Sme2.5_16784.1_g00001.1,
Sme2.5_19979.1_g00002.1, Sme2.5_00935.1_g00009.1, Sme2.5_05217.1_g00007.1, Sme2.5_05501.1_g00002.1, Sme2.5_09397.1_g00003.1, Sme2.5_16622.1_g00003.1, Sme2.5_01647.1_g00004.1, Sme2.5_23958.1_g00002.1, Sme2.5_00439.1_g00008.1, Sme2.5_04100.1_g00010.1, Sme2.5_05676.1_g00003.1, Sme2.5_01872.1_g00004.1, Sme2.5_06117.1_g00002.1, Sme2.5_08748.1_g00003.1, Sme2.5_10242.1_g00005.1, Sme2.5_03157.1_g00004.1, Sme2.5_20198.1_g00001.1, Sme2.5_04515.1_g00002.1, Sme2.5_03418.1_g00004.1, Sme2.5_00049.1_g00008.1, Sme2.5_16581.1_g00001.1, Sme2.5_00321.1_g00020.1, Sme2.5_18251.1_g00003.1, Sme2.5_07185.1_g00004.1, Sme2.5_11847.1_g00003.1,
Sme2.5_01908.1_g00016.1, Sme2.5_15076.1_g00002.1, Sme2.5_03215.1_g00002.1, Sme2.5_10058.1_g00001.1, Sme2.5_02554.1_g00004.1, Sme2.5_05592.1_g00005.1, Sme2.5_14989.1_g00002.1, Sme2.5_10554.1_g00005.1, Sme2.5_04062.1_g00002.1, Sme2.5_00175.1_g00018.1, Sme2.5_03157.1_g00008.1, Sme2.5_01188.1_g00006.1, Sme2.5_32012.1_g00001.1, Sme2.5_00589.1_g00011.1, Sme2.5_05841.1_g00001.1, Sme2.5_01775.1_g00008.1, Sme2.5_02633.1_g00002.1, Sme2.5_08885.1_g00002.1, Sme2.5_04395.1_g00002.1, Sme2.5_03325.1_g00003.1, Sme2.5_00026.1_g00020.1, Sme2.5_26370.1_g00001.1, Sme2.5_00647.1_g00005.1, Sme2.5_03645.1_g00002.1, Sme2.5_33391.1_g00001.1,
Sme2.5_02171.1_g00010.1, Sme2.5_08100.1_g00003.1, Sme2.5_17749.1_g00001.1, Sme2.5_00747.1_g00013.1, Sme2.5_12585.1_g00001.1, Sme2.5_05333.1_g00001.1, Sme2.5_08788.1_g00003.1, Sme2.5_14346.1_g00002.1, Sme2.5_12241.1_g00001.1, Sme2.5_00058.1_g00003.1, Sme2.5_02022.1_g00002.1, Sme2.5_10268.1_g00001.1, Sme2.5_05586.1_g00003.1, Sme2.5_04309.1_g00003.1, Sme2.5_15696.1_g00002.1, Sme2.5_20195.1_g00001.1, Sme2.5_16526.1_g00002.1, Sme2.5_02692.1_g00008.1, Sme2.5_05159.1_g00004.1, Sme2.5_00238.1_g00005.1, Sme2.5_00290.1_g00009.1, Sme2.5_14669.1_g00001.1, Sme2.5_02315.1_g00005.1, Sme2.5_05946.1_g00004.1, Sme2.5_01957.1_g00004.1,
Sme2.5_03356.1_g00005.1, Sme2.5_02991.1_g00001.1, Sme2.5_03380.1_g00008.1, Sme2.5_06002.1_g00003.1, Sme2.5_05569.1_g00003.1, Sme2.5_05796.1_g00003.1, Sme2.5_00010.1_g00003.1, Sme2.5_00999.1_g00013.1, Sme2.5_00943.1_g00003.1, Sme2.5_03242.1_g00011.1, Sme2.5_03222.1_g00001.1, Sme2.5_00264.1_g00011.1, Sme2.5_03884.1_g00003.1, Sme2.5_04735.1_g00002.1, Sme2.5_22535.1_g00001.1, Sme2.5_03942.1_g00002.1, Sme2.5_00911.1_g00006.1, Sme2.5_07327.1_g00001.1, Sme2.5_04116.1_g00002.1, Sme2.5_01720.1_g00007.1, Sme2.5_02156.1_g00005.1, Sme2.5_00388.1_g00015.1, Sme2.5_08046.1_g00002.1, Sme2.5_01463.1_g00023.1, Sme2.5_03945.1_g00002.1,
Sme2.5_10856.1_g00001.1, Sme2.5_07243.1_g00003.1, Sme2.5_15448.1_g00002.1, Sme2.5_00030.1_g00015.1, Sme2.5_00226.1_g00026.1, Sme2.5_00008.1_g00029.1, Sme2.5_04225.1_g00005.1, Sme2.5_06433.1_g00004.1, Sme2.5_00162.1_g00005.1, Sme2.5_04472.1_g00003.1, Sme2.5_01364.1_g00001.1, Sme2.5_01261.1_g00010.1, Sme2.5_11748.1_g00001.1, Sme2.5_01721.1_g00008.1, Sme2.5_00841.1_g00008.1, Sme2.5_13376.1_g00001.1, Sme2.5_02391.1_g00003.1, Sme2.5_00085.1_g00023.1, Sme2.5_07181.1_g00003.1, Sme2.5_01044.1_g00005.1, Sme2.5_11213.1_g00002.1, Sme2.5_01783.1_g00003.1, Sme2.5_00313.1_g00003.1, Sme2.5_07057.1_g00001.1, Sme2.5_02273.1_g00001.1,
Sme2.5_12847.1_g00002.1, Sme2.5_07014.1_g00005.1, Sme2.5_01894.1_g00009.1, Sme2.5_28056.1_g00001.1, Sme2.5_11037.1_g00001.1, Sme2.5_00287.1_g00009.1, Sme2.5_00022.1_g00005.1, Sme2.5_00002.1_g00021.1, Sme2.5_00060.1_g00016.1, Sme2.5_00943.1_g00005.1, Sme2.5_10363.1_g00001.1, Sme2.5_12581.1_g00003.1, Sme2.5_01068.1_g00001.1, Sme2.5_07499.1_g00002.1, Sme2.5_00439.1_g00010.1, Sme2.5_00310.1_g00014.1, Sme2.5_06354.1_g00003.1, Sme2.5_16875.1_g00001.1, Sme2.5_01232.1_g00019.1, Sme2.5_21782.1_g00001.1, Sme2.5_10331.1_g00001.1, Sme2.5_02974.1_g00005.1, Sme2.5_16908.1_g00001.1, Sme2.5_15745.1_g00001.1, Sme2.5_33278.1_g00001.1,
Sme2.5_09484.1_g00005.1, Sme2.5_00999.1_g00012.1, Sme2.5_16877.1_g00001.1, Sme2.5_05824.1_g00006.1, Sme2.5_26529.1_g00001.1, Sme2.5_11708.1_g00003.1, Sme2.5_17095.1_g00002.1, Sme2.5_02995.1_g00001.1, Sme2.5_00488.1_g00029.1, Sme2.5_01176.1_g00001.1, Sme2.5_05694.1_g00001.1, Sme2.5_06081.1_g00002.1, Sme2.5_00928.1_g00017.1, Sme2.5_08788.1_g00002.1, Sme2.5_06968.1_g00004.1, Sme2.5_02081.1_g00013.1, Sme2.5_00004.1_g00028.1, Sme2.5_02362.1_g00003.1, Sme2.5_22488.1_g00001.1, Sme2.5_18189.1_g00001.1, Sme2.5_11258.1_g00003.1, Sme2.5_19187.1_g00001.1, Sme2.5_03248.1_g00003.1, Sme2.5_03157.1_g00007.1, Sme2.5_02754.1_g00010.1,
Sme2.5_00057.1_g00015.1, Sme2.5_01433.1_g00003.1, Sme2.5_06199.1_g00002.1, Sme2.5_12196.1_g00002.1, Sme2.5_00183.1_g00013.1, Sme2.5_00149.1_g00013.1, Sme2.5_00862.1_g00011.1, Sme2.5_09343.1_g00003.1, Sme2.5_16150.1_g00004.1, Sme2.5_18179.1_g00001.1, Sme2.5_20485.1_g00001.1, Sme2.5_04394.1_g00002.1, Sme2.5_09114.1_g00002.1, Sme2.5_01199.1_g00001.1, Sme2.5_01892.1_g00006.1, Sme2.5_02064.1_g00001.1, Sme2.5_07320.1_g00003.1, Sme2.5_03249.1_g00004.1, Sme2.5_05742.1_g00001.1, Sme2.5_01628.1_g00008.1, Sme2.5_06900.1_g00002.1, Sme2.5_02618.1_g00004.1, Sme2.5_27649.1_g00001.1, Sme2.5_27928.1_g00001.1, Sme2.5_04759.1_g00007.1,
Sme2.5_01854.1_g00003.1, Sme2.5_14804.1_g00001.1, Sme2.5_26993.1_g00001.1, Sme2.5_05023.1_g00003.1, Sme2.5_08751.1_g00002.1, Sme2.5_04032.1_g00007.1, Sme2.5_10564.1_g00003.1, Sme2.5_20400.1_g00001.1, Sme2.5_05252.1_g00002.1, Sme2.5_00041.1_g00029.1, Sme2.5_26462.1_g00001.1, Sme2.5_02852.1_g00005.1, Sme2.5_01022.1_g00002.1, Sme2.5_00226.1_g00015.1, Sme2.5_24641.1_g00001.1, Sme2.5_00228.1_g00010.1, Sme2.5_01370.1_g00002.1, Sme2.5_01277.1_g00006.1, Sme2.5_08737.1_g00001.1, Sme2.5_00215.1_g00001.1, Sme2.5_04107.1_g00006.1, Sme2.5_00396.1_g00006.1, Sme2.5_12345.1_g00001.1, Sme2.5_08828.1_g00002.1, Sme2.5_02487.1_g00001.1,
Sme2.5_03136.1_g00002.1, Sme2.5_14982.1_g00002.1, Sme2.5_16259.1_g00001.1, Sme2.5_25217.1_g00001.1, Sme2.5_02041.1_g00009.1, Sme2.5_05023.1_g00001.1, Sme2.5_02148.1_g00004.1, Sme2.5_14804.1_g00004.1, Sme2.5_00397.1_g00002.1, Sme2.5_01054.1_g00005.1, Sme2.5_02192.1_g00004.1, Sme2.5_05592.1_g00006.1, Sme2.5_02984.1_g00001.1, Sme2.5_03311.1_g00002.1, Sme2.5_07933.1_g00002.1, Sme2.5_05946.1_g00002.1, Sme2.5_07966.1_g00004.1, Sme2.5_01715.1_g00003.1, Sme2.5_20563.1_g00001.1, Sme2.5_02713.1_g00004.1, Sme2.5_02132.1_g00009.1, Sme2.5_09315.1_g00002.1, Sme2.5_02536.1_g00012.1, Sme2.5_12156.1_g00001.1, Sme2.5_04796.1_g00006.1,
Sme2.5_01245.1_g00008.1, Sme2.5_04307.1_g00008.1, Sme2.5_00244.1_g00003.1, Sme2.5_10635.1_g00001.1, Sme2.5_12140.1_g00002.1, Sme2.5_08391.1_g00004.1, Sme2.5_07433.1_g00001.1, Sme2.5_04069.1_g00008.1, Sme2.5_01588.1_g00008.1, Sme2.5_10314.1_g00002.1, Sme2.5_08759.1_g00005.1, Sme2.5_04942.1_g00002.1, Sme2.5_01725.1_g00001.1, Sme2.5_13749.1_g00001.1, Sme2.5_00801.1_g00001.1, Sme2.5_12140.1_g00005.1, Sme2.5_07444.1_g00006.1, Sme2.5_00204.1_g00015.1, Sme2.5_11996.1_g00002.1, Sme2.5_00188.1_g00009.1, Sme2.5_02445.1_g00007.1, Sme2.5_11845.1_g00003.1, Sme2.5_06026.1_g00001.1, Sme2.5_17689.1_g00001.1, Sme2.5_00168.1_g00011.1,
Sme2.5_02148.1_g00002.1, Sme2.5_05075.1_g00002.1, Sme2.5_15951.1_g00001.1, Sme2.5_02451.1_g00006.1, Sme2.5_01961.1_g00004.1, Sme2.5_01730.1_g00014.1, Sme2.5_00325.1_g00007.1, Sme2.5_12140.1_g00003.1, Sme2.5_00824.1_g00012.1, Sme2.5_24239.1_g00001.1, Sme2.5_00458.1_g00017.1, Sme2.5_14940.1_g00001.1, Sme2.5_01916.1_g00010.1, Sme2.5_02091.1_g00001.1, Sme2.5_04157.1_g00002.1, Sme2.5_00804.1_g00003.1, Sme2.5_06591.1_g00001.1, Sme2.5_06927.1_g00002.1, Sme2.5_02852.1_g00007.1, Sme2.5_00875.1_g00002.1, Sme2.5_06260.1_g00004.1, Sme2.5_06958.1_g00002.1, Sme2.5_01868.1_g00007.1, Sme2.5_05838.1_g00004.1, Sme2.5_18940.1_g00001.1,
Sme2.5_06367.1_g00004.1, Sme2.5_00058.1_g00025.1, Sme2.5_23429.1_g00001.1, Sme2.5_01597.1_g00010.1, Sme2.5_21103.1_g00001.1, Sme2.5_08774.1_g00004.1, Sme2.5_07282.1_g00005.1, Sme2.5_02689.1_g00005.1, Sme2.5_00044.1_g00027.1, Sme2.5_01105.1_g00009.1, Sme2.5_07580.1_g00002.1, Sme2.5_17350.1_g00001.1, Sme2.5_01341.1_g00003.1, Sme2.5_00442.1_g00014.1, Sme2.5_08667.1_g00001.1, Sme2.5_22130.1_g00001.1, Sme2.5_10517.1_g00001.1, Sme2.5_00005.1_g00019.1, Sme2.5_02144.1_g00002.1, Sme2.5_18358.1_g00001.1, Sme2.5_16839.1_g00001.1, Sme2.5_01868.1_g00008.1, Sme2.5_25417.1_g00001.1, Sme2.5_19229.1_g00001.1, Sme2.5_05926.1_g00004.1,
Sme2.5_07267.1_g00006.1, Sme2.5_03997.1_g00001.1, Sme2.5_00232.1_g00013.1, Sme2.5_02029.1_g00008.1, Sme2.5_07559.1_g00001.1, Sme2.5_06268.1_g00003.1, Sme2.5_16330.1_g00001.1, Sme2.5_29132.1_g00002.1, Sme2.5_01611.1_g00003.1, Sme2.5_05038.1_g00004.1, Sme2.5_01917.1_g00011.1, Sme2.5_01710.1_g00003.1, Sme2.5_16806.1_g00001.1, Sme2.5_00562.1_g00008.1, Sme2.5_00402.1_g00001.1, Sme2.5_00195.1_g00007.1, Sme2.5_01821.1_g00004.1, Sme2.5_00621.1_g00010.1, Sme2.5_03178.1_g00002.1, Sme2.5_29957.1_g00001.1, Sme2.5_02058.1_g00005.1, Sme2.5_18790.1_g00001.1, Sme2.5_02219.1_g00008.1, Sme2.5_00100.1_g00018.1, Sme2.5_09379.1_g00001.1,
Sme2.5_19723.1_g00001.1, Sme2.5_00563.1_g00008.1, Sme2.5_02876.1_g00002.1, Sme2.5_09306.1_g00004.1, Sme2.5_01023.1_g00006.1, Sme2.5_31553.1_g00001.1, Sme2.5_01305.1_g00008.1, Sme2.5_01319.1_g00013.1, Sme2.5_01928.1_g00013.1, Sme2.5_27944.1_g00001.1, Sme2.5_03493.1_g00006.1, Sme2.5_01859.1_g00004.1, Sme2.5_07009.1_g00006.1, Sme2.5_03648.1_g00005.1, Sme2.5_03157.1_g00009.1, Sme2.5_03053.1_g00006.1, Sme2.5_30403.1_g00001.1, Sme2.5_03198.1_g00005.1, Sme2.5_04792.1_g00001.1, Sme2.5_04959.1_g00002.1, Sme2.5_08814.1_g00004.1, Sme2.5_06461.1_g00002.1, Sme2.5_02023.1_g00006.1, Sme2.5_02000.1_g00018.1, Sme2.5_07748.1_g00001.1,
Sme2.5_03062.1_g00003.1, Sme2.5_16150.1_g00005.1, Sme2.5_23016.1_g00001.1, Sme2.5_03931.1_g00004.1, Sme2.5_12562.1_g00001.1, Sme2.5_04043.1_g00003.1, Sme2.5_03431.1_g00001.1, Sme2.5_00664.1_g00012.1, Sme2.5_06979.1_g00002.1, Sme2.5_06367.1_g00003.1, Sme2.5_00855.1_g00008.1, Sme2.5_04256.1_g00002.1, Sme2.5_04615.1_g00004.1, Sme2.5_11232.1_g00002.1, Sme2.5_05449.1_g00001.1, Sme2.5_01797.1_g00009.1, Sme2.5_05012.1_g00010.1, Sme2.5_24195.1_g00001.1, Sme2.5_05015.1_g00003.1, Sme2.5_01584.1_g00006.1, Sme2.5_07343.1_g00002.1, Sme2.5_01034.1_g00004.1, Sme2.5_05262.1_g00002.1, Sme2.5_00917.1_g00001.1, Sme2.5_04477.1_g00007.1,
Sme2.5_04068.1_g00003.1, Sme2.5_02267.1_g00001.1, Sme2.5_00637.1_g00007.1, Sme2.5_00268.1_g00006.1, Sme2.5_00742.1_g00003.1, Sme2.5_06830.1_g00002.1, Sme2.5_03653.1_g00001.1, Sme2.5_18940.1_g00003.1, Sme2.5_00146.1_g00005.1, Sme2.5_13496.1_g00002.1, Sme2.5_00248.1_g00021.1, Sme2.5_10212.1_g00001.1, Sme2.5_00441.1_g00015.1, Sme2.5_14475.1_g00002.1, Sme2.5_08323.1_g00003.1, Sme2.5_22600.1_g00001.1, Sme2.5_02394.1_g00007.1, Sme2.5_00697.1_g00003.1, Sme2.5_03286.1_g00008.1, Sme2.5_05916.1_g00002.1, Sme2.5_00297.1_g00001.1, Sme2.5_00084.1_g00007.1, Sme2.5_15758.1_g00001.1, Sme2.5_02006.1_g00011.1, Sme2.5_00631.1_g00003.1,
Sme2.5_28578.1_g00001.1, Sme2.5_02754.1_g00013.1, Sme2.5_06549.1_g00002.1, Sme2.5_10241.1_g00003.1, Sme2.5_15286.1_g00003.1, Sme2.5_12749.1_g00001.1, Sme2.5_00789.1_g00005.1, Sme2.5_07878.1_g00003.1, Sme2.5_11474.1_g00002.1, Sme2.5_00713.1_g00001.1, Sme2.5_05642.1_g00003.1, Sme2.5_03671.1_g00002.1, Sme2.5_00271.1_g00004.1, Sme2.5_21406.1_g00001.1, Sme2.5_12839.1_g00001.1, Sme2.5_06604.1_g00004.1, Sme2.5_11600.1_g00002.1, Sme2.5_06192.1_g00002.1, Sme2.5_01365.1_g00014.1, Sme2.5_00704.1_g00001.1, Sme2.5_13987.1_g00004.1, Sme2.5_01785.1_g00018.1, Sme2.5_13374.1_g00004.1, Sme2.5_00470.1_g00003.1, Sme2.5_04866.1_g00003.1,
Sme2.5_04099.1_g00003.1, Sme2.5_00542.1_g00009.1, Sme2.5_14496.1_g00001.1, Sme2.5_04081.1_g00002.1, Sme2.5_09063.1_g00003.1, Sme2.5_04133.1_g00002.1, Sme2.5_00928.1_g00018.1, Sme2.5_11375.1_g00001.1, Sme2.5_00379.1_g00011.1, Sme2.5_02398.1_g00009.1, Sme2.5_12100.1_g00001.1, Sme2.5_08138.1_g00003.1, Sme2.5_15020.1_g00001.1, Sme2.5_05984.1_g00003.1, Sme2.5_00920.1_g00001.1, Sme2.5_04734.1_g00003.1, Sme2.5_00697.1_g00013.1, Sme2.5_07751.1_g00002.1, Sme2.5_05651.1_g00003.1, Sme2.5_09509.1_g00004.1, Sme2.5_05344.1_g00003.1, Sme2.5_01143.1_g00007.1, Sme2.5_16926.1_g00004.1, Sme2.5_19058.1_g00001.1, Sme2.5_06478.1_g00005.1,
Sme2.5_05502.1_g00006.1, Sme2.5_05823.1_g00001.1, Sme2.5_00632.1_g00006.1, Sme2.5_07296.1_g00002.1, Sme2.5_03671.1_g00001.1, Sme2.5_06302.1_g00001.1, Sme2.5_04955.1_g00004.1, Sme2.5_02807.1_g00001.1, Sme2.5_00401.1_g00019.1, Sme2.5_03682.1_g00003.1, Sme2.5_01520.1_g00008.1, Sme2.5_04627.1_g00001.1, Sme2.5_00109.1_g00021.1, Sme2.5_20045.1_g00001.1, Sme2.5_00675.1_g00005.1, Sme2.5_18506.1_g00002.1, Sme2.5_06507.1_g00005.1, Sme2.5_01518.1_g00014.1, Sme2.5_12391.1_g00001.1, Sme2.5_01670.1_g00009.1, Sme2.5_02837.1_g00011.1, Sme2.5_01625.1_g00006.1, Sme2.5_09020.1_g00003.1, Sme2.5_00439.1_g00016.1, Sme2.5_00165.1_g00016.1,
Sme2.5_02724.1_g00004.1, Sme2.5_00884.1_g00008.1, Sme2.5_03077.1_g00005.1, Sme2.5_00238.1_g00018.1, Sme2.5_08022.1_g00003.1, Sme2.5_07359.1_g00004.1, Sme2.5_01467.1_g00005.1, Sme2.5_00027.1_g00025.1, Sme2.5_03979.1_g00005.1, Sme2.5_00995.1_g00005.1, Sme2.5_00435.1_g00003.1, Sme2.5_17092.1_g00001.1, Sme2.5_10857.1_g00004.1, Sme2.5_11703.1_g00002.1, Sme2.5_22045.1_g00001.1, Sme2.5_29817.1_g00001.1, Sme2.5_05317.1_g00005.1, Sme2.5_14171.1_g00001.1, Sme2.5_00173.1_g00014.1, Sme2.5_00325.1_g00006.1, Sme2.5_28151.1_g00001.1, Sme2.5_00732.1_g00023.1, Sme2.5_01200.1_g00009.1, Sme2.5_14804.1_g00003.1, Sme2.5_01916.1_g00003.1,
Sme2.5_07741.1_g00005.1, Sme2.5_04579.1_g00001.1, Sme2.5_14895.1_g00002.1, Sme2.5_00804.1_g00013.1, Sme2.5_00559.1_g00002.1, Sme2.5_01903.1_g00002.1, Sme2.5_15360.1_g00001.1, Sme2.5_00866.1_g00011.1, Sme2.5_05184.1_g00001.1, Sme2.5_09483.1_g00001.1, Sme2.5_03842.1_g00005.1, Sme2.5_01788.1_g00008.1, Sme2.5_13386.1_g00003.1, Sme2.5_03992.1_g00005.1, Sme2.5_02409.1_g00001.1, Sme2.5_26253.1_g00001.1, Sme2.5_00560.1_g00005.1, Sme2.5_02062.1_g00004.1, Sme2.5_03381.1_g00003.1, Sme2.5_07164.1_g00001.1, Sme2.5_10649.1_g00004.1, Sme2.5_11932.1_g00004.1, Sme2.5_01982.1_g00002.1, Sme2.5_02072.1_g00009.1, Sme2.5_03071.1_g00007.1,
Sme2.5_05733.1_g00005.1, Sme2.5_07009.1_g00008.1, Sme2.5_27532.1_g00001.1, Sme2.5_19593.1_g00001.1, Sme2.5_21481.1_g00002.1, Sme2.5_01606.1_g00004.1, Sme2.5_04052.1_g00007.1, Sme2.5_00918.1_g00002.1, Sme2.5_30068.1_g00001.1, Sme2.5_05216.1_g00002.1, Sme2.5_21368.1_g00001.1, Sme2.5_06742.1_g00002.1, Sme2.5_03700.1_g00006.1, Sme2.5_15602.1_g00001.1, Sme2.5_17818.1_g00001.1, Sme2.5_00673.1_g00005.1, Sme2.5_05417.1_g00006.1, Sme2.5_03743.1_g00002.1, Sme2.5_24350.1_g00002.1, Sme2.5_11708.1_g00005.1, Sme2.5_11494.1_g00001.1, Sme2.5_00547.1_g00011.1, Sme2.5_00010.1_g00031.1, Sme2.5_00187.1_g00001.1, Sme2.5_13913.1_g00001.1,
Sme2.5_04219.1_g00003.1, Sme2.5_00746.1_g00007.1, Sme2.5_00426.1_g00014.1, Sme2.5_14352.1_g00001.1, Sme2.5_06914.1_g00005.1, Sme2.5_01906.1_g00002.1, Sme2.5_00013.1_g00021.1, Sme2.5_09942.1_g00001.1, Sme2.5_13085.1_g00004.1, Sme2.5_06707.1_g00001.1, Sme2.5_03121.1_g00005.1, Sme2.5_02006.1_g00007.1, Sme2.5_31741.1_g00001.1, Sme2.5_25605.1_g00001.1, Sme2.5_04218.1_g00008.1, Sme2.5_04084.1_g00004.1, Sme2.5_03678.1_g00014.1, Sme2.5_00602.1_g00005.1, Sme2.5_02132.1_g00007.1, Sme2.5_29589.1_g00001.1, Sme2.5_27528.1_g00001.1, Sme2.5_00310.1_g00005.1, Sme2.5_07226.1_g00001.1, Sme2.5_00215.1_g00010.1, Sme2.5_12711.1_g00003.1,
Sme2.5_00020.1_g00003.1, Sme2.5_06283.1_g00002.1, Sme2.5_28950.1_g00001.1, Sme2.5_06223.1_g00003.1, Sme2.5_02317.1_g00008.1, Sme2.5_00112.1_g00021.1, Sme2.5_01491.1_g00004.1, Sme2.5_06006.1_g00003.1, Sme2.5_02771.1_g00009.1, Sme2.5_05560.1_g00005.1, Sme2.5_01287.1_g00012.1, Sme2.5_13287.1_g00003.1, Sme2.5_01323.1_g00003.1, Sme2.5_10229.1_g00001.1, Sme2.5_18691.1_g00001.1, Sme2.5_15792.1_g00001.1, Sme2.5_13987.1_g00008.1, Sme2.5_00614.1_g00002.1, Sme2.5_11046.1_g00001.1, Sme2.5_04080.1_g00003.1, Sme2.5_00652.1_g00016.1, Sme2.5_00484.1_g00007.1, Sme2.5_13946.1_g00002.1, Sme2.5_06802.1_g00002.1, Sme2.5_08684.1_g00002.1,
Sme2.5_00094.1_g00017.1, Sme2.5_05602.1_g00001.1, Sme2.5_04370.1_g00002.1, Sme2.5_23385.1_g00001.1, Sme2.5_23227.1_g00002.1, Sme2.5_00584.1_g00012.1, Sme2.5_00993.1_g00011.1, Sme2.5_17983.1_g00001.1, Sme2.5_06433.1_g00007.1, Sme2.5_06636.1_g00003.1, Sme2.5_01456.1_g00001.1, Sme2.5_12103.1_g00002.1, Sme2.5_07813.1_g00003.1, Sme2.5_00698.1_g00002.1, Sme2.5_03768.1_g00005.1, Sme2.5_14150.1_g00001.1, Sme2.5_14517.1_g00002.1, Sme2.5_04567.1_g00001.1, Sme2.5_02290.1_g00002.1, Sme2.5_03171.1_g00011.1, Sme2.5_06493.1_g00002.1, Sme2.5_02163.1_g00001.1, Sme2.5_00468.1_g00023.1, Sme2.5_00410.1_g00004.1, Sme2.5_00549.1_g00010.1,
Sme2.5_20546.1_g00001.1, Sme2.5_03567.1_g00006.1, Sme2.5_11854.1_g00002.1, Sme2.5_05937.1_g00004.1, Sme2.5_06768.1_g00001.1, Sme2.5_00420.1_g00021.1, Sme2.5_11363.1_g00002.1, Sme2.5_19996.1_g00002.1, Sme2.5_11335.1_g00001.1, Sme2.5_02026.1_g00008.1, Sme2.5_08196.1_g00004.1, Sme2.5_00284.1_g00010.1, Sme2.5_00057.1_g00025.1, Sme2.5_09218.1_g00002.1, Sme2.5_05444.1_g00005.1, Sme2.5_03935.1_g00004.1, Sme2.5_04120.1_g00002.1, Sme2.5_02761.1_g00001.1, Sme2.5_13039.1_g00001.1, Sme2.5_03412.1_g00007.1, Sme2.5_30341.1_g00001.1, Sme2.5_00215.1_g00004.1, Sme2.5_00756.1_g00002.1, Sme2.5_08807.1_g00003.1, Sme2.5_05417.1_g00005.1,
Sme2.5_16576.1_g00002.1, Sme2.5_17137.1_g00002.1, Sme2.5_05569.1_g00001.1, Sme2.5_00032.1_g00007.1, Sme2.5_00012.1_g00023.1, Sme2.5_01524.1_g00004.1, Sme2.5_10391.1_g00007.1, Sme2.5_03157.1_g00006.1, Sme2.5_29610.1_g00001.1, Sme2.5_04102.1_g00021.1, Sme2.5_02720.1_g00005.1, Sme2.5_10525.1_g00004.1, Sme2.5_00188.1_g00026.1, Sme2.5_02734.1_g00001.1, Sme2.5_00074.1_g00007.1, Sme2.5_11359.1_g00005.1, Sme2.5_12306.1_g00004.1, Sme2.5_01836.1_g00008.1, Sme2.5_06567.1_g00003.1, Sme2.5_26540.1_g00001.1, Sme2.5_01689.1_g00006.1, Sme2.5_00025.1_g00003.1, Sme2.5_12406.1_g00001.1, Sme2.5_08404.1_g00001.1, Sme2.5_03037.1_g00006.1,
Sme2.5_11847.1_g00004.1, Sme2.5_08564.1_g00002.1, Sme2.5_18578.1_g00001.1, Sme2.5_04047.1_g00003.1, Sme2.5_00287.1_g00008.1, Sme2.5_00018.1_g00004.1, Sme2.5_12086.1_g00001.1, Sme2.5_00483.1_g00025.1, Sme2.5_00328.1_g00011.1, Sme2.5_04375.1_g00009.1, Sme2.5_03517.1_g00007.1, Sme2.5_00960.1_g00004.1, Sme2.5_03561.1_g00001.1, Sme2.5_21511.1_g00001.1, Sme2.5_02489.1_g00002.1, Sme2.5_18577.1_g00001.1, Sme2.5_06310.1_g00006.1, Sme2.5_01130.1_g00013.1, Sme2.5_00068.1_g00032.1, Sme2.5_24119.1_g00001.1, Sme2.5_02560.1_g00005.1, Sme2.5_08058.1_g00002.1, Sme2.5_03314.1_g00014.1, Sme2.5_00588.1_g00012.1, Sme2.5_11811.1_g00001.1,
Sme2.5_07758.1_g00002.1, Sme2.5_00676.1_g00011.1, Sme2.5_02014.1_g00003.1, Sme2.5_14807.1_g00003.1, Sme2.5_08532.1_g00001.1, Sme2.5_18695.1_g00001.1, Sme2.5_15188.1_g00001.1, Sme2.5_00126.1_g00001.1, Sme2.5_00072.1_g00011.1, Sme2.5_01524.1_g00006.1, Sme2.5_01614.1_g00007.1, Sme2.5_00598.1_g00005.1, Sme2.5_06454.1_g00001.1, Sme2.5_19472.1_g00003.1, Sme2.5_00011.1_g00017.1, Sme2.5_08663.1_g00005.1, Sme2.5_02780.1_g00003.1, Sme2.5_08957.1_g00003.1, Sme2.5_01356.1_g00005.1, Sme2.5_10820.1_g00001.1, Sme2.5_01176.1_g00011.1, Sme2.5_01739.1_g00005.1, Sme2.5_10391.1_g00006.1, Sme2.5_13913.1_g00002.1, Sme2.5_00763.1_g00007.1,
Sme2.5_00258.1_g00006.1, Sme2.5_13839.1_g00002.1, Sme2.5_11715.1_g00001.1, Sme2.5_05753.1_g00001.1, Sme2.5_00010.1_g00030.1, Sme2.5_02433.1_g00003.1, Sme2.5_18085.1_g00002.1, Sme2.5_02776.1_g00002.1, Sme2.5_11677.1_g00001.1, Sme2.5_01435.1_g00004.1, Sme2.5_33628.1_g00001.1, Sme2.5_25718.1_g00002.1, Sme2.5_00917.1_g00005.1, Sme2.5_20167.1_g00001.1, Sme2.5_13602.1_g00002.1, Sme2.5_00595.1_g00014.1, Sme2.5_18085.1_g00001.1, Sme2.5_00064.1_g00026.1, Sme2.5_09777.1_g00001.1, Sme2.5_14501.1_g00002.1, Sme2.5_29386.1_g00001.1, Sme2.5_04714.1_g00001.1, Sme2.5_00244.1_g00002.1, Sme2.5_09833.1_g00002.1, Sme2.5_01040.1_g00009.1,
Sme2.5_05308.1_g00002.1, Sme2.5_01149.1_g00004.1, Sme2.5_13657.1_g00001.1, Sme2.5_02128.1_g00001.1, Sme2.5_05210.1_g00002.1, Sme2.5_03018.1_g00002.1, Sme2.5_00328.1_g00023.1, Sme2.5_18851.1_g00001.1, Sme2.5_24538.1_g00003.1, Sme2.5_21270.1_g00002.1, Sme2.5_00215.1_g00009.1, Sme2.5_05105.1_g00008.1, Sme2.5_04280.1_g00004.1, Sme2.5_14674.1_g00001.1, Sme2.5_07925.1_g00004.1, Sme2.5_12915.1_g00002.1, Sme2.5_01539.1_g00001.1, Sme2.5_02239.1_g00002.1, Sme2.5_00235.1_g00008.1, Sme2.5_15359.1_g00001.1, Sme2.5_00330.1_g00015.1, Sme2.5_12100.1_g00003.1, Sme2.5_14804.1_g00005.1, Sme2.5_09656.1_g00002.1, Sme2.5_29132.1_g00001.1,
Sme2.5_15628.1_g00002.1, Sme2.5_03480.1_g00002.1, Sme2.5_05238.1_g00002.1, Sme2.5_03753.1_g00007.1, Sme2.5_03879.1_g00002.1, Sme2.5_01937.1_g00004.1, Sme2.5_06931.1_g00003.1, Sme2.5_05656.1_g00004.1, Sme2.5_14586.1_g00001.1, Sme2.5_01091.1_g00002.1, Sme2.5_02382.1_g00007.1, Sme2.5_05347.1_g00005.1, Sme2.5_07939.1_g00004.1, Sme2.5_05095.1_g00003.1, Sme2.5_03801.1_g00003.1, Sme2.5_02096.1_g00008.1, Sme2.5_00268.1_g00005.1, Sme2.5_00842.1_g00001.1, Sme2.5_05350.1_g00009.1, Sme2.5_23223.1_g00001.1, Sme2.5_05198.1_g00003.1, Sme2.5_00123.1_g00010.1, Sme2.5_03078.1_g00003.1, Sme2.5_30528.1_g00001.1, Sme2.5_03230.1_g00005.1,
Sme2.5_15360.1_g00003.1, Sme2.5_21994.1_g00003.1, Sme2.5_23511.1_g00001.1, Sme2.5_12699.1_g00003.1, Sme2.5_13888.1_g00001.1, Sme2.5_14980.1_g00005.1, Sme2.5_11228.1_g00002.1, Sme2.5_01628.1_g00012.1, Sme2.5_05716.1_g00001.1, Sme2.5_02884.1_g00004.1, Sme2.5_00657.1_g00008.1, Sme2.5_02102.1_g00002.1, Sme2.5_06863.1_g00001.1, Sme2.5_10792.1_g00004.1, Sme2.5_03411.1_g00004.1, Sme2.5_03190.1_g00004.1, Sme2.5_05581.1_g00001.1, Sme2.5_00646.1_g00001.1, Sme2.5_00007.1_g00024.1, Sme2.5_03265.1_g00003.1, Sme2.5_02006.1_g00008.1, Sme2.5_08608.1_g00002.1, Sme2.5_03474.1_g00004.1, Sme2.5_10654.1_g00002.1, Sme2.5_21411.1_g00001.1,
Sme2.5_07643.1_g00003.1, Sme2.5_28156.1_g00001.1, Sme2.5_08144.1_g00007.1, Sme2.5_00666.1_g00010.1, Sme2.5_05218.1_g00010.1, Sme2.5_01922.1_g00006.1, Sme2.5_00658.1_g00017.1, Sme2.5_04648.1_g00001.1, Sme2.5_23056.1_g00001.1, Sme2.5_03819.1_g00002.1, Sme2.5_00036.1_g00003.1, Sme2.5_05323.1_g00001.1, Sme2.5_07256.1_g00001.1, Sme2.5_05592.1_g00001.1, Sme2.5_30118.1_g00001.1, Sme2.5_02333.1_g00002.1, Sme2.5_03309.1_g00002.1, Sme2.5_09175.1_g00001.1, Sme2.5_01666.1_g00001.1, Sme2.5_01039.1_g00012.1, Sme2.5_01566.1_g00008.1, Sme2.5_04318.1_g00003.1, Sme2.5_16442.1_g00003.1, Sme2.5_25958.1_g00001.1, Sme2.5_02661.1_g00006.1,
Sme2.5_16735.1_g00001.1, Sme2.5_08786.1_g00001.1, Sme2.5_01347.1_g00008.1, Sme2.5_05807.1_g00002.1, Sme2.5_01646.1_g00001.1, Sme2.5_23700.1_g00001.1, Sme2.5_08880.1_g00001.1, Sme2.5_02119.1_g00001.1, Sme2.5_12711.1_g00004.1, Sme2.5_10468.1_g00006.1, Sme2.5_12980.1_g00001.1, Sme2.5_00089.1_g00009.1, Sme2.5_01232.1_g00018.1, Sme2.5_01082.1_g00008.1, Sme2.5_14282.1_g00001.1, Sme2.5_12100.1_g00004.1, Sme2.5_14004.1_g00001.1, Sme2.5_07009.1_g00003.1, Sme2.5_00584.1_g00018.1, Sme2.5_00069.1_g00022.1, Sme2.5_01644.1_g00007.1, Sme2.5_01956.1_g00006.1, Sme2.5_12994.1_g00002.1, Sme2.5_00237.1_g00007.1, Sme2.5_03671.1_g00009.1,
Sme2.5_03228.1_g00003.1, Sme2.5_01683.1_g00005.1, Sme2.5_03853.1_g00002.1, Sme2.5_02513.1_g00005.1, Sme2.5_09192.1_g00001.1, Sme2.5_11644.1_g00001.1, Sme2.5_11446.1_g00002.1, Sme2.5_00588.1_g00004.1, Sme2.5_02782.1_g00011.1, Sme2.5_03463.1_g00012.1, Sme2.5_02091.1_g00004.1, Sme2.5_13886.1_g00001.1, Sme2.5_05878.1_g00002.1, Sme2.5_01494.1_g00008.1, Sme2.5_06487.1_g00005.1, Sme2.5_02926.1_g00003.1, Sme2.5_00633.1_g00003.1, Sme2.5_01375.1_g00001.1, Sme2.5_01170.1_g00013.1, Sme2.5_04595.1_g00001.1, Sme2.5_00450.1_g00016.1, Sme2.5_15808.1_g00001.1, Sme2.5_03529.1_g00011.1, Sme2.5_00649.1_g00004.1, Sme2.5_14042.1_g00002.1
